A KEGG organism pathway
Organism: Halorhodospira halochloris (Prokaryotes > Bacteria > other Gammaproteobacteria > Halorhodospira)
Genes are placed on KEGG's reference pathway by orthology. The organism may not use every step.

[Reactions]
- L-Leucine <=> 4-Methyl-2-oxopentanoate. L-Leucine + 2-Oxoglutarate <=> 4-Methyl-2-oxopentanoate + L-Glutamate (R01090, EC 2.6.1.42). Catalysed by branched-chain amino acid aminotransferase: ilvE (HH1059_24910).
- Enzyme N6-(dihydrolipoyl)lysine => Enzyme N6-(lipoyl)lysine. Enzyme N6-(dihydrolipoyl)lysine + NAD+ <=> Enzyme N6-(lipoyl)lysine + NADH + H+ (R07618, EC 1.8.1.4). Catalysed by dihydrolipoyl dehydrogenase: lpdG (HH1059_01080), HH1059_19430, lpdA (HH1059_24570).
- Acetyl-CoA <=> Acetoacetyl-CoA. 2 Acetyl-CoA <=> CoA + Acetoacetyl-CoA (R00238, EC 2.3.1.9). Catalysed by acetyl-CoA C-acetyltransferase: thlA (HH1059_14770).
- L-Valine <=> 3-Methyl-2-oxobutanoic acid. L-Valine + 2-Oxoglutarate <=> 3-Methyl-2-oxobutanoic acid + L-Glutamate (R01214, EC 2.6.1.42). Catalysed by branched-chain amino acid aminotransferase: ilvE.
- L-Isoleucine <=> (S)-3-Methyl-2-oxopentanoic acid. L-Isoleucine + 2-Oxoglutarate <=> (S)-3-Methyl-2-oxopentanoic acid + L-Glutamate (R02199, EC 2.6.1.42). Catalysed by branched-chain amino acid aminotransferase: ilvE.

Name of this pathway: Valine, leucine and isoleucine degradation - Halorhodospira halochloris
KEGG pathway hhk00280
Class: Metabolism > Amino acid metabolism
